One subsystem of EMBL GEMs Mycobacterium salmoniphilum D16Q15, a genome-scale metabolic model of Mycobacterium salmoniphilum D16Q15: 3 reactions and 2 genes.
The model file names no subsystems; reactions are grouped by the subsystem or pathway that their identifiers have in BiGG, VMH, KEGG or MetaCyc, so a group may be only a fragment of its pathway.

reaction | equation | compartment | EC | gene rule | PMID
Tryptophanase  L cysteine | L-Cysteine + H2O -> H+ + Hydrogen sulfide + Ammonium + Pyruvate | cytosol | 4.4.1.1, 4.4.1.28, 4.4.1.8 | WP_078323981.1 | -
Ornithine transaminase | 2-Oxoglutarate + L Ornithine -> L-Glutamate + L-Glutamate 5-semialdehyde | cytosol | 2.6.1.13 | WP_078323480.1 | -
Ornithine transacetylase | N2-Acetyl-L-ornithine + L-Glutamate <-> N-Acetyl-L-glutamate + L Ornithine | cytosol | 2.3.1.35 | - | -

Subsystem: Amino acids and related molecules